ecYeastGEM_batch (ecModels, model): Various types of N-glycan biosynthesis
Organism: Saccharomyces cerevisiae S288C
10 reactions and 9 genes.

- beta-D-mannosyldiacetylchitobiosyldiphosphodolichol + GDP-alpha-D-mannose + H+ → pmet_r_0192 in the Golgi. alpha 1,2-mannosyltransferase (arm), encoded by KTR4 [YBR199W] or KTR3 [YBR205W] or KRE2 [YDR483W] or YUR1 [YJL139C] or KTR2 [YKR061W] or KTR5 [YNL029C] or KTR1 [YOR099W] or KTR6 [YPL053C].
- pmet_r_0192 [Golgi] + 3.9179e-06 prot_P38131 [cytoplasm] → alpha-D-mannosyl-beta-D-mannosyldiacetylchitobiosyldiphosphodolichol [Golgi] + GDP [Golgi]. alpha 1,2-mannosyltransferase (No1), encoded by KTR4 [YBR199W].
- pmet_r_0192 [Golgi] + 3.9179e-06 prot_P38130 [cytoplasm] → alpha-D-mannosyl-beta-D-mannosyldiacetylchitobiosyldiphosphodolichol [Golgi] + GDP [Golgi]. alpha 1,2-mannosyltransferase (No2), encoded by KTR3 [YBR205W].
- pmet_r_0192 [Golgi] + 3.9179e-06 prot_P27809 [cytoplasm] → alpha-D-mannosyl-beta-D-mannosyldiacetylchitobiosyldiphosphodolichol [Golgi] + GDP [Golgi]. alpha 1,2-mannosyltransferase (No3), encoded by KRE2 [YDR483W].
- pmet_r_0192 [Golgi] + 3.9179e-06 prot_P26725 [cytoplasm] → alpha-D-mannosyl-beta-D-mannosyldiacetylchitobiosyldiphosphodolichol [Golgi] + GDP [Golgi]. alpha 1,2-mannosyltransferase (No4), encoded by YUR1 [YJL139C].
- pmet_r_0192 [Golgi] + 3.9179e-06 prot_P33550 [cytoplasm] → alpha-D-mannosyl-beta-D-mannosyldiacetylchitobiosyldiphosphodolichol [Golgi] + GDP [Golgi]. alpha 1,2-mannosyltransferase (No5), encoded by KTR2 [YKR061W].
- pmet_r_0192 [Golgi] + 3.9179e-06 prot_P53966 [cytoplasm] → alpha-D-mannosyl-beta-D-mannosyldiacetylchitobiosyldiphosphodolichol [Golgi] + GDP [Golgi]. alpha 1,2-mannosyltransferase (No6), encoded by KTR5 [YNL029C].
- pmet_r_0192 [Golgi] + 3.9179e-06 prot_P27810 [cytoplasm] → alpha-D-mannosyl-beta-D-mannosyldiacetylchitobiosyldiphosphodolichol [Golgi] + GDP [Golgi]. alpha 1,2-mannosyltransferase (No7), encoded by KTR1 [YOR099W].
- pmet_r_0192 [Golgi] + 3.9179e-06 prot_P54070 [cytoplasm] → alpha-D-mannosyl-beta-D-mannosyldiacetylchitobiosyldiphosphodolichol [Golgi] + GDP [Golgi]. alpha 1,2-mannosyltransferase (No8), encoded by KTR6 [YPL053C].
- GDP-alpha-D-mannose + N,N'-diacetylchitobiosyldiphosphodolichol + 3.9179e-06 prot_P16661 → beta-D-mannosyldiacetylchitobiosyldiphosphodolichol + GDP + H+ in the cytoplasm. beta-1,4 mannosyltransferase (No1), encoded by ALG1 [YBR110W].